D-tagatose 6-phosphate degradation in Photorhabdus khanii NC19

Class: Carbohydrate metabolism. Proteins placed by automatic annotation (unreviewed entries).

Other members. Genes: PTE_04074 (W3V1G2), PTE_04080 (W3V1I0)
